Glutathione metabolism in Nipponia nippon

Class: Sulfur metabolism. Proteins placed by automatic annotation (unreviewed entries).

Member: glutathione gamma-glutamate hydrolase (EC 3.4.19.13); gamma-glutamyltransferase (EC 2.3.2.2). Genes: Y956_15738 (A0A091V0U2)
  glutathione + H2O = L-cysteinylglycine + L-glutamate [RHEA:28807]
  an N-terminal (5-L-glutamyl)-[peptide] + an alpha-amino acid = 5-L-glutamyl amino acid + an N-terminal L-alpha-aminoacyl-[peptide] [RHEA:23904]
  an S-substituted glutathione + H2O = an S-substituted L-cysteinylglycine + L-glutamate [RHEA:59468]
Member: glutathione gamma-glutamate hydrolase (EC 3.4.19.13); gamma-glutamyltransferase (EC 2.3.2.2). Genes: Y956_05668 (A0A091VW10)
  an S-substituted glutathione + H2O = an S-substituted L-cysteinylglycine + L-glutamate [RHEA:59468]
  an N-terminal (5-L-glutamyl)-[peptide] + an alpha-amino acid = 5-L-glutamyl amino acid + an N-terminal L-alpha-aminoacyl-[peptide] [RHEA:23904]
  glutathione + H2O = L-cysteinylglycine + L-glutamate [RHEA:28807]
Member: glutathione gamma-glutamate hydrolase (EC 3.4.19.13); gamma-glutamyltransferase (EC 2.3.2.2); leukotriene-C4 hydrolase (EC 3.4.19.14). Genes: Y956_15737 (A0A091UY48)
  an S-substituted glutathione + H2O = an S-substituted L-cysteinylglycine + L-glutamate [RHEA:59468]
  an N-terminal (5-L-glutamyl)-[peptide] + an alpha-amino acid = 5-L-glutamyl amino acid + an N-terminal L-alpha-aminoacyl-[peptide] [RHEA:23904]
  glutathione + H2O = L-cysteinylglycine + L-glutamate [RHEA:28807]
  leukotriene C4 + H2O = leukotriene D4 + L-glutamate [RHEA:31563]
  S-[(2E,6E,10E)-geranylgeranyl]-L-glutathione + H2O = S-[(2E,6E,10E)-geranylgeranyl]-L-cysteinylglycine + L-glutamate [RHEA:65120]
